Guanine degradation in Phainopepla nitens

Class: Purine metabolism. Proteins placed by automatic annotation (unreviewed entries).

Sub-pathway: xanthine from guanine
Step 1 of 1: guanine deaminase (EC 3.5.4.3). Genes: Gda (PHANIT_R09857, A0A7L1UES8)
  guanine + H2O + H(+) = xanthine + NH4(+) [RHEA:14665]
